MapMan bin: Amino acid metabolism > biosynthesis > aspartate family > aspartate-derived amino acids > lysine > LL-diaminopimelate aminotransferase
Species: Physcomitrium patens
Database: MapMan bin assignment (PLAZA 5.0)
Identifier: 4.1.2.2.3.3
Parent bin: Amino acid metabolism > biosynthesis > aspartate family > aspartate-derived amino acids > lysine

Genes assigned to this bin (1):
- LOC112290581 (putative LL-diaminopimelate aminotransferase, chloroplastic)
